MapMan bin: RNA processing > organelle machinery > RNA modification > C-to-U RNA editing > PPR-type RNA editing factor activities > RNA editing factor (REME2/PGL1)
Species: Punica granatum
Database: MapMan bin assignment (PLAZA 5.0)
Identifier: 16.11.3.3.4.24
Parent bin: RNA processing > organelle machinery > RNA modification > C-to-U RNA editing > PPR-type RNA editing factor activities

Genes assigned to this bin (1):
- PGR004G0550
